One subsystem of EMBL GEMs Parageobacillus toebii NBRC 107807, a genome-scale metabolic model of Parageobacillus toebii NBRC 107807: 4 reactions and 3 genes.
The model file names no subsystems; reactions are grouped by the subsystem or pathway that their identifiers have in BiGG, VMH, KEGG or MetaCyc, so a group may be only a fragment of its pathway.

1. DCMP deaminase, EC 3.5.4.12
   DCMP + H+ + H2O ⇌ DUMP + Ammonium  (cytosol)
   Genes: JTI59_RS07175 [WP_015864560_1]

2. Pyrimidine-nucleoside phosphorylase (cytosine), EC 2.4.2.2
   Cytosine + Alpha-D-Ribose 1-phosphate → Cytidine + Phosphate  (cytosol)
   Genes: WP_062752818.1

3. ITP:cytidine 5'-phosphotransferase, EC 2.7.1.48
   Cytidine + ITP → CMP + H+ + IDP  (cytosol)
   Genes: udk [WP_015864590_1]

4. Uridine kinase (ITP:Uridine), EC 2.7.1.48
   ITP + Uridine → H+ + IDP + UMP  (cytosol)
   Genes: udk [WP_015864590_1]

Subsystem: Pyrimidine metabolism